# Viral life cycle - HIV-1 - Mycetocola zhujimingii
KEGG pathway myl03250
Organism: Mycetocola zhujimingii (Prokaryotes > Bacteria > Actinomycetota > Mycetocola)
Projected from a reference pathway through KEGG orthologs, so not all of it need apply to this organism.
Class: Genetic Information Processing > Information processing in viruses

[Genes]
C3E77_00070: peptidylprolyl isomerase [K03767; EC 5.2.1.8]
